Threonine and Lysine Metabolism in Pseudanabaena biceps PCC 7429
Subsystem of EMBL GEMs Pseudanabaena biceps PCC 7429, a genome-scale metabolic model of Pseudanabaena biceps PCC 7429. It holds 11 reactions and 13 genes.
The model file names no subsystems; reactions are grouped by the subsystem or pathway that their identifiers have in BiGG, VMH, KEGG or MetaCyc, so a group may be only a fragment of its pathway.

- L-Aspartate + ATP <-> 4-Phospho-L-aspartate + ADP in the cytosol. Aspartate kinase (EC 2.7.2.4), encoded by WP_009627555.1.
- L-Aspartate 4-semialdehyde + Pyruvate -> 2,3-Dihydrodipicolinate + H+ + 2 H2O in the cytosol. Dihydrodipicolinate synthase, encoded by WP_009628159.1.
- 2,3-Dihydrodipicolinate + H+ + NADPH -> NADP+ + 2,3,4,5-Tetrahydrodipicolinate in the cytosol. Dihydrodipicolinate reductase (NADPH) (EC 1.3.1.26), encoded by WP_009626845.1.
- H2O + Succinyl-CoA + 2,3,4,5-Tetrahydrodipicolinate -> CoA + N-Succinyl-2-L-amino-6-oxoheptanedioate in the cytosol. Tetrahydrodipicolinate succinylase (EC 2.3.1.117), encoded by WP_009627453.1.
- 2-Oxoglutarate + N-Succinyl-LL-2,6-diaminoheptanedioate <-> L-Glutamate + N-Succinyl-2-L-amino-6-oxoheptanedioate in the cytosol. Succinyldiaminopimelate transaminase (EC 2.6.1.17), encoded by WP_009625424.1 or WP_009627258.1 or WP_009628181.1.
- ATP + L-Homoserine -> ADP + H+ + O-Phospho-L-homoserine in the cytosol. Homoserine kinase (EC 2.7.1.39), encoded by WP_009629767.1.
- H2O + O-Phospho-L-homoserine -> Phosphate + L-Threonine in the cytosol. Threonine synthase (EC 4.2.3.1), encoded by WP_009627944.1 or WP_009628610.1.
- H2O + N-Succinyl-LL-2,6-diaminoheptanedioate -> LL-2,6-Diaminoheptanedioate + Succinate in the cytosol. Succinyl-diaminopimelate desuccinylase (EC 3.5.1.18), no gene assigned.
- LL-2,6-Diaminoheptanedioate <-> Meso-2,6-Diaminoheptanedioate in the cytosol. Diaminopimelate epimerase (EC 5.1.1.7), encoded by WP_009626381.1.
- Meso-2,6-Diaminoheptanedioate + H+ -> CO2 + L-Lysine in the cytosol. Diaminopimelate decarboxylase (EC 4.1.1.20), encoded by WP_009628278.1.
- H+ + L-Lysine -> 1,5-Diaminopentane + CO2 in the cytosol. Lysine decarboxylase (EC 4.1.1.18), encoded by WP_009625198.1.

Genes: WP_009627555.1, WP_009628278.1, WP_009626381.1, WP_009626845.1, WP_009628159.1, WP_009629767.1, WP_009625198.1, WP_009625424.1, WP_009627258.1, WP_009628181.1, WP_009627453.1, WP_009627944.1, WP_009628610.1